A KEGG organism pathway
Organism: Romboutsia ilealis (Prokaryotes > Bacteria > Clostridia > Romboutsia)
Genes are placed on KEGG's reference pathway by orthology. The organism may not use every step.
Only part of this genome's gene assignments is listed here.

Reactions
Hydrogen selenide => Selenophosphoric acid. ATP + Hydrogen selenide + H2O <=> AMP + Selenophosphoric acid + Orthophosphate (R03595, EC 2.7.9.3). Catalysed by selenide, water dikinase: CRIB_432.
L-Seryl-tRNA(Sec) + Selenophosphoric acid => L-Selenocysteinyl-tRNA(Sec). L-Seryl-tRNA(Sec) + Selenophosphoric acid <=> L-Selenocysteinyl-tRNA(Sec) + Orthophosphate (R08219, EC 2.9.1.1). Catalysed by L-seryl-tRNA(Ser) seleniumtransferase: CRIB_433.
L-Selenocystathionine => Selenohomocysteine. L-Selenocystathionine + H2O <=> Selenohomocysteine + Ammonia + Pyruvate (R04941, EC 4.4.1.13). Catalysed by cysteine-S-conjugate beta-lyase: CRIB_708.
Selenohomocysteine => L-Selenomethionine. Selenohomocysteine + 5-Methyltetrahydropteroyltri-L-glutamate <=> L-Selenomethionine + Tetrahydropteroyltri-L-glutamate (R09365, EC 2.1.1.13). Catalysed by 5-methyltetrahydrofolate--homocysteine methyltransferase: CRIB_2384.
L-Selenomethionine => Selenomethionyl-tRNA(Met). ATP + L-Selenomethionine + tRNA(Met) <=> AMP + Diphosphate + Selenomethionyl-tRNA(Met) (R04773, EC 6.1.1.10). Catalysed by methionyl-tRNA synthetase: CRIB_13.
Selenite => Hydrogen selenide. Hydrogen selenide + 3 NADP+ + 3 H2O <=> Selenite + 3 NADPH + 5 H+ (R03596, EC 1.8.1.9). Catalysed by thioredoxin reductase (NADPH): CRIB_1689.
Methylselenic acid => Methaneselenol. 2 NADPH + 2 H+ + Methylselenic acid <=> 2 NADP+ + 2 H2O + Methaneselenol (R09372, EC 1.8.1.9). Catalysed by thioredoxin reductase (NADPH): CRIB_1689.

The pathway described above: Selenocompound metabolism - Romboutsia ilealis
KEGG pathway ril00450
Class: Metabolism > Metabolism of other amino acids
